Menaquinone biosynthesis in Kribbella albertanoniae

Class: Quinol/quinone metabolism. Proteins placed by automatic annotation (unreviewed entries).

Sub-pathway: menaquinol from 1,4-dihydroxy-2-naphthoate
Step 1 of 2: 1,4-dihydroxy-2-naphthoate polyprenyltransferase (EC 2.5.1.74). Genes: menA (E1261_20340, A0A4R4PYS7)
  an all-trans-polyprenyl diphosphate + 1,4-dihydroxy-2-naphthoate + H(+) = a 2-demethylmenaquinol + CO2 + diphosphate [RHEA:26478]
Step 2 of 2: demethylmenaquinone methyltransferase (EC 2.1.1.163). Genes: menG (E1261_27940, A0A4V2XPW5)
  a 2-demethylmenaquinol + S-adenosyl-L-methionine = a menaquinol + S-adenosyl-L-homocysteine + H(+) [RHEA:42640]

Not placed at a step:
Member: o-succinylbenzoate synthase (EC 4.2.1.113). Genes: menC (E1261_20350, A0A4R4PYL2)
  (1R,6R)-6-hydroxy-2-succinyl-cyclohexa-2,4-diene-1-carboxylate = 2-succinylbenzoate + H2O [RHEA:10196]
Member: 2-succinyl-5-enolpyruvyl-6-hydroxy-3-cyclohexene-1-carboxylic-acid synthase (EC 2.2.1.9). Genes: menD (E1261_20355, A0A4V2XQX4)
  isochorismate + 2-oxoglutarate + H(+) = 5-enolpyruvoyl-6-hydroxy-2-succinyl-cyclohex-3-ene-1-carboxylate + CO2 [RHEA:25593]
Member: 1,4-dihydroxy-2-naphthoyl-CoA synthase (EC 4.1.3.36). Genes: menB (E1261_38380, A0A4V2XN44)
  2-succinylbenzoyl-CoA + H(+) = 1,4-dihydroxy-2-naphthoyl-CoA + H2O [RHEA:26562]
Other members. Genes: menC (E1261_18320, A0A4R4Q152), menC (E1261_13655, A0A4R4Q611)
